Organism: Flavivirga aquatica. Proteins placed by automatic annotation (unreviewed entries).

Sub-pathway: D-glyceraldehyde 3-phosphate and beta-D-fructose 6-phosphate from D-ribose 5-phosphate and D-xylulose 5-phosphate (non-oxidative stage)
Step 2 of 3: transaldolase (EC 2.2.1.2). Genes: tal (A8C32_15045, A0A1E5T8V4)
  D-sedoheptulose 7-phosphate + D-glyceraldehyde 3-phosphate = D-erythrose 4-phosphate + beta-D-fructose 6-phosphate [RHEA:17053]

Pathway: pentose phosphate pathway (carbohydrate degradation) in Flavivirga aquatica.
